Heme O biosynthesis in Arthrobacter pigmenti

Class: Porphyrin-containing compound metabolism. Proteins placed by automatic annotation (unreviewed entries).

Sub-pathway: heme O from protoheme
Step 1 of 1: heme o synthase (EC 2.5.1.141). Genes: ctaB (BJ994_001387, A0A846RVM7)
  heme b + (2E,6E)-farnesyl diphosphate + H2O = Fe(II)-heme o + diphosphate [RHEA:28070]
